One subsystem of EMBL GEMs Hamadaea tsunoensis DSM 44101, a genome-scale metabolic model of Hamadaea tsunoensis DSM 44101: 37 reactions and 29 genes.
The model file names no subsystems; reactions are grouped by the subsystem or pathway that their identifiers have in BiGG, VMH, KEGG or MetaCyc, so a group may be only a fragment of its pathway.

- Calcium [cytosol] + H+ [periplasm] -> H+ [cytosol] + Calcium [periplasm]. Calcium (Ca+2) transport out via proton antiport (periplasm), encoded by WP_051366311.1.
- H+ [cytosol] + 2 Chloride [periplasm] -> 2 Chloride [cytosol] + H+ [periplasm]. Chloride transport out via proton antiport (2:1) (periplasm), no gene assigned.
- Co2+ [cytosol] + H+ [periplasm] -> H+ [cytosol] + Co2+ [periplasm]. Cobalt (Co+2) transport out via proton antiport (periplasm), encoded by WP_027345067.1 or WP_034593657.1 or WP_084557101.1.
- 4 Cu+ + 4 H+ + O2 -> 4 Cu2+ + 2 H2O in the periplasm. Cuprous Oxidase (Cu+1) (EC 1.16.3), encoded by WP_027342330.1 or WP_027346902.1.
- Enterochelin + 3 H2O -> 3 2,3-dihydroxybenzoylserine + 3 H+ in the cytosol. Enterochelin Esterase (EC 3.1.1), encoded by WP_051367176.1.
- Enterochelin + UDPglucose -> H+ + UDP + Enterobactin monoglycosylated in the cytosol. Glycosyl transferase, encoded by WP_027344547.1.
- UDPglucose + Enterobactin monoglycosylated -> H+ + UDP + Salmochelin-S4 in the cytosol. Glycosyl transferase, encoded by WP_027344547.1.
- Reduced FMN + Isethionic acid + O2 -> FMN + Glycolaldehyde + H+ + H2O + Sulfite in the cytosol. FMNH2-dependent monooxygenase (EC 1.14.14.5), encoded by WP_027342131.1 or WP_034593768.1.
- Reduced FMN + Methanesulfonate + O2 -> Formaldehyde + FMN + H+ + H2O + Sulfite in the cytosol. FMNH2-dependent monooxygenase (methanesulfonate) (EC 1.14.14.5), encoded by WP_027342131.1 or WP_034593768.1.
- Ethanesulfonate + Reduced FMN + O2 -> Acetaldehyde + FMN + H+ + H2O + Sulfite in the cytosol. FMNH2-dependent monooxygenase (ethanesulfonate), encoded by WP_027342131.1 or WP_034593768.1.
- Butanesulfonate + Reduced FMN + O2 -> Butanal + FMN + H+ + H2O + Sulfite in the cytosol. FMNH2-dependent monooxygenase (butanesulfonate) (EC 1.14.14.5), encoded by WP_027342131.1.
- Reduced FMN + O2 + Sulfoacetate -> FMN + Glyoxylate + H+ + H2O + Sulfite in the cytosol. FMNH2-dependent monooxygenase (sulfoacetate), encoded by WP_027342131.1.
- Enterochelin [periplasm] + H+ [periplasm] -> H+ [cytosol] + Enterochelin [extracellular space]. Enterochelin transport (secretion periplasm), no gene assigned.
- ATP [cytosol] + H2O [cytosol] + Magnesium [periplasm] -> ADP [cytosol] + H+ [cytosol] + Magnesium [cytosol] + Phosphate [cytosol]. Magnesium (Mg+2) ABC transporter (ubtake, periplasm) (EC 3.6.3.2), encoded by WP_027346785.1 or WP_034591295.1 or WP_084557498.1.
- ATP [cytosol] + H2O [cytosol] + Molybdate [periplasm] -> ADP [cytosol] + H+ [cytosol] + Molybdate [cytosol] + Phosphate [cytosol]. Molybdate transport via ABC system (periplasm) (EC 3.6.3.29), encoded by WP_027345299.1 and WP_027346123.1 and WP_084556726.1.
- Sodium [cytosol] + 2 H+ [periplasm] -> 2 H+ [cytosol] + Sodium [periplasm]. Sodium proton antiporter (H:NA is 2) (periplasm), encoded by WP_027341896.1.
- Sodium [cytosol] + H+ [periplasm] -> H+ [cytosol] + Sodium [periplasm]. Sodium transport out via proton antiport (cytoplasm to periplasm), encoded by WP_027343396.1 or WP_027344598.1 or WP_084557577.1.
- Ammonium [periplasm] <-> Ammonium [cytosol]. Ammonia reversible transport (periplasm), spontaneous (no gene).
- Nitrite [cytosol] + Nitrate [periplasm] -> Nitrate [cytosol] + Nitrite [periplasm]. Nitrate transport in via nitrite antiport (periplasm), encoded by WP_051366220.1.
- O2 [periplasm] <-> O2 [cytosol]. O2 transport via diffusion (periplasm), spontaneous (no gene).
- H+ [periplasm] + Phosphate [periplasm] <-> H+ [cytosol] + Phosphate [cytosol]. Phosphate reversible transport via symport (periplasm), encoded by WP_034591326.1.
- H+ [periplasm] + Salmochelin-S4 [periplasm] -> H+ [cytosol] + Salmochelin-S4 [extracellular space]. Salmochelin S4 transport secretion periplasm, no gene assigned.
- ATP [cytosol] + H2O [cytosol] + Sulfate [periplasm] -> ADP [cytosol] + H+ [cytosol] + Phosphate [cytosol] + Sulfate [cytosol]. Sulfate transport via ABC system (periplasm) (EC 3.6.3.25), encoded by WP_027345299.1 and WP_027346123.1 and WP_084556726.1.
- ATP [cytosol] + H2O [cytosol] + Thiosulfate [periplasm] -> ADP [cytosol] + H+ [cytosol] + Phosphate [cytosol] + Thiosulfate [cytosol]. Thiosulfate transport via ABC system (periplasm) (EC 3.6.3.25), encoded by WP_027345299.1 and WP_027346123.1 and WP_084556726.1.
- Cadmium [cytosol] + H+ [periplasm] -> H+ [cytosol] + Cadmium [periplasm]. Cadmium (Cd+2) transport out via proton antiport (periplasm), encoded by WP_027345067.1 or WP_034593657.1 or WP_084557101.1.
- Cadmium [periplasm] -> Cadmium [cytosol]. Cadmium (+2) transport in via permease (no H+), no gene assigned.
- ATP [cytosol] + H2O [cytosol] + Fe2+ [periplasm] -> ADP [cytosol] + Fe2+ [cytosol] + H+ [cytosol] + Phosphate [cytosol]. Iron (II) transport via ABC system (periplasm), encoded by WP_051367705.1.
- Fe2+ [cytosol] + H+ [periplasm] -> H+ [cytosol] + Fe2+ [periplasm]. Iron (Fe+2) transport out via proton antiport (periplasm), encoded by WP_084557101.1.
- 4 Fe2+ + 4 H+ + O2 -> 4 Fe3+ + 2 H2O in the periplasm. Ferroxidase (EC 1.16.3.1), encoded by WP_027342330.1 or WP_027346902.1.
- H+ [periplasm] + Potassium [periplasm] -> H+ [cytosol] + Potassium [cytosol]. Potassium transport in via proton symport (periplasm), encoded by WP_034594000.1 or WP_084556941.1.
- Potassium [cytosol] + H+ [periplasm] -> H+ [cytosol] + Potassium [periplasm]. Potassium transport out via proton antiport (periplasm), encoded by WP_027342344.1 or WP_027343396.1 or WP_084557577.1.
- Mn2+ [cytosol] + H+ [periplasm] -> H+ [cytosol] + Mn2+ [periplasm]. Manganese (Mn+2) transport out via proton antiport (periplasm), encoded by WP_027345067.1 or WP_034593657.1 or WP_084557101.1.
- ATP [cytosol] + H2O [cytosol] + Mn2+ [periplasm] -> ADP [cytosol] + H+ [cytosol] + Mn2+ [cytosol] + Phosphate [cytosol]. Manganese Mn2 transport via ABC system periplasm (EC 3.6.3.35), encoded by WP_027341208.1 and WP_027341209.1 and WP_027341210.1.
- Nickel [cytosol] + H+ [periplasm] -> H+ [cytosol] + Nickel [periplasm]. Nickle (Ni+2) transport out via proton antiport (periplasm), encoded by WP_027345067.1 or WP_034593657.1 or WP_084557101.1.
- ATP [cytosol] + H2O [cytosol] + Nickel [periplasm] -> ADP [cytosol] + H+ [cytosol] + Nickel [cytosol] + Phosphate [cytosol]. Nickel transport via ABC system (uptake, periplasm) (EC 3.6.3.24), encoded by WP_084557498.1.
- Zinc [cytosol] + H+ [periplasm] -> H+ [cytosol] + Zinc [periplasm]. Zinc (Zn+2) transport out via proton antiport (periplasm), encoded by WP_027345067.1 or WP_034593657.1 or WP_084557101.1.
- ATP [cytosol] + H2O [cytosol] + Zinc [periplasm] -> ADP [cytosol] + H+ [cytosol] + Phosphate [cytosol] + Zinc [cytosol]. Zinc (Zn+2) transport via ABC system (periplasm) (EC 3.6.3.5), encoded by WP_027341208.1 and WP_027341209.1 and WP_027341210.1.

Genes: WP_051366311.1, WP_027345067.1, WP_034593657.1, WP_084557101.1, WP_027342330.1, WP_027346902.1, WP_051367176.1, WP_027344547.1, WP_027342131.1, WP_034593768.1, WP_051367705.1, WP_034594000.1, WP_084556941.1, WP_027342344.1, WP_027343396.1, WP_084557577.1, WP_027346785.1, WP_034591295.1, WP_084557498.1, WP_027341208.1, WP_027341209.1, WP_027341210.1, WP_027345299.1, WP_027346123.1, WP_084556726.1, WP_027341896.1, WP_027344598.1, WP_051366220.1, WP_034591326.1

Subsystem: Inorganic Ion Transport and Metabolism